Murein Recycling in Devosia crocina IPL20
Subsystem of EMBL GEMs Devosia crocina IPL20, a genome-scale metabolic model of Devosia crocina IPL20. It holds 18 reactions and 16 genes.
The model file names no subsystems; reactions are grouped by the subsystem or pathway that their identifiers have in BiGG, VMH, KEGG or MetaCyc, so a group may be only a fragment of its pathway.

- H2O + Three disacharide linked murein units (tetrapeptide crosslinked tetrapeptide (A2pm->D-ala) & tetrapeptide corsslinked tetrapeptide (A2pm->D-ala)) (middle of chain) → Three disacharide linked murein units (tetrapeptide crosslinked tetrapeptide (A2pm->D-ala), one uncrosslinked tetrapaptide) (middle of chain) in the periplasm. Murein D,D-endopeptidase (murein4px4px4p) (periplasm), no gene assigned.
- Three disacharide linked murein units (tetrapeptide crosslinked tetrapeptide (A2pm->D-ala), one uncrosslinked tetrapaptide) (middle of chain) → N-Acetyl-D-glucosamine(anhydrous)N-Acetylmuramyl-tetrapeptide + Two disacharide linked murein units, tetrapeptide corsslinked tetrapeptide (A2pm->D-ala) (middle of chain) in the periplasm. Murein lytic transglycosylase (murein4px4p4p) (periplasm), encoded by WP_092423099.1 or WP_092423681.1 or WP_092426415.1.
- N-Acetyl-D-glucosamine(anhydrous)N-Acetylmuramyl-tetrapeptide + H2O → L-alanine-D-glutamate-meso-2,6-diaminoheptanedioate-D-alanine + N-Acetyl-D-glucosamine(anhydrous)N-Acetylmuramic acid in the periplasm. N-Acetyl-D-glucosamine(anhydrous)N-Acetylmuramyl-tetrapeptide amidase (periplasm), encoded by WP_092423355.1.
- ATP [cytosol] + H2O [cytosol] + L-alanine-D-glutamate-meso-2,6-diaminoheptanedioate-D-alanine [periplasm] → L-alanine-D-glutamate-meso-2,6-diaminoheptanedioate-D-alanine [cytosol] + ADP [cytosol] + H+ [cytosol] + Phosphate [cytosol]. Tetrapeptide (LalaDgluMdapDala) transport via ABC system (periplasm), encoded by WP_092419377.1 and WP_092419380.1 and WP_092419383.1 and WP_092419386.1 and WP_092423691.1.
- L-alanine-D-glutamate-meso-2,6-diaminoheptanedioate-D-alanine + H2O → L-alanine-D-glutamate-meso-2,6-diaminoheptanedioate + D-Alanine in the cytosol. Tetrapeptide L,D-carboxypeptidase, no gene assigned.
- L-alanine-D-glutamate-meso-2,6-diaminoheptanedioate + ATP + UDP-N-acetylmuramate → ADP + H+ + Phosphate + UDP-N-acetylmuramoyl-L-alanyl-D-gamma-glutamyl-meso-2,6-diaminopimelate in the cytosol. UDP-N-acetylmuramate:L-alanyl-gamma-D-glutamyl-meso-diaminopimelate ligase, no gene assigned.
- N-Acetyl-D-glucosamine(anhydrous)N-Acetylmuramic acid [periplasm] + H+ [periplasm] → N-Acetyl-D-glucosamine(anhydrous)N-Acetylmuramic acid [cytosol] + H+ [cytosol]. GlcNAc-anhMurNAc transport in via proton symport (periplasm), no gene assigned.
- N-Acetyl-D-glucosamine(anhydrous)N-Acetylmuramic acid + H2O → N-Acetyl-D-glucosamine + 1,6-anhydrous-N-Acetylmuramate in the cytosol. N-Acetyl-D-glucosamine(anhydrous)N-Acetylmuramyl beta -1,4-N-acetylglucosaminidase, encoded by WP_092421867.1.
- N-Acetyl-D-glucosamine + ATP → N-Acetyl-D-glucosamine 6-phosphate + ADP + H+ in the cytosol. N-acetylglucosamine kinase (EC 2.7.1.59), encoded by WP_092420374.1.
- 1,6-anhydrous-N-Acetylmuramate + ATP + H2O → N-acetylmuramate 6-phosphate + ADP + H+ in the cytosol. 1,6-anhydrous-N-Acetylmuramate kinase, no gene assigned.
- H2O + Two disacharide linked murein units, tetrapeptide corsslinked tetrapeptide (A2pm->D-ala) (middle of chain) → Two linked disacharide tetrapeptide murein units (uncrosslinked, middle of chain) in the periplasm. Murein D,D-endopeptidase (murein4px4p) (periplasm), no gene assigned.
- Two linked disacharide tetrapeptide murein units (uncrosslinked, middle of chain) → 2 N-Acetyl-D-glucosamine(anhydrous)N-Acetylmuramyl-tetrapeptide in the periplasm. Murein lytic transglycosylase (murein4p4p) (periplasm), encoded by WP_092423099.1 or WP_092423681.1 or WP_092426415.1.
- H2O + Two disacharide linked murein units, tripeptide crosslinked tripeptide (A2pm->A2pm) (middle of chain) → Two linked disacharide tripeptide murein units (uncrosslinked, middle of chain) in the periplasm. Murein L,D-endopeptidase (murein3px3p) (periplasm), encoded by WP_092419345.1 or WP_092422697.1 or WP_092422971.1 or WP_092425453.1 or WP_092426171.1.
- Two linked disacharide tripeptide murein units (uncrosslinked, middle of chain) → 2 N-Acetyl-D-glucosamine(anhydrous)N-Acetylmuramyl-tripeptide in the periplasm. Murein lytic transglycosylase (murein3p3p) (periplasm), encoded by WP_092423099.1 or WP_092423681.1 or WP_092426415.1.
- N-Acetyl-D-glucosamine(anhydrous)N-Acetylmuramyl-tripeptide + H2O → L-alanine-D-glutamate-meso-2,6-diaminoheptanedioate + N-Acetyl-D-glucosamine(anhydrous)N-Acetylmuramic acid in the periplasm. N-Acetyl-D-glucosamine(anhydrous)N-Acetylmuramyl-tripeptide amidase (periplasm), encoded by WP_092423355.1.
- ATP [cytosol] + H2O [cytosol] + L-alanine-D-glutamate-meso-2,6-diaminoheptanedioate [periplasm] → L-alanine-D-glutamate-meso-2,6-diaminoheptanedioate [cytosol] + ADP [cytosol] + H+ [cytosol] + Phosphate [cytosol]. Tripeptide (LalaDgluMdap) transport via ABC system (periplasm), encoded by WP_092419377.1 and WP_092419380.1 and WP_092419383.1 and WP_092419386.1 and WP_092423691.1.
- H2O + Two disacharide linked murein units, pentapeptide corsslinked tripeptide (A2pm->A2pm) (middle of chain) → Two linked disacharide pentapeptide and tripeptide murein units (uncrosslinked, middle of chain) in the periplasm. Murein L,D-endopeptidase (murein5px3p) (periplasm), encoded by WP_092419345.1 or WP_092422697.1 or WP_092422971.1 or WP_092425453.1 or WP_092426171.1.
- Two linked disacharide tetrapeptide and tripeptide murein units (uncrosslinked, middle of chain) → N-Acetyl-D-glucosamine(anhydrous)N-Acetylmuramyl-tripeptide + N-Acetyl-D-glucosamine(anhydrous)N-Acetylmuramyl-tetrapeptide in the periplasm. Murein lytic transglycosylase (murein4p3p) (periplasm), encoded by WP_092423099.1 or WP_092423681.1 or WP_092426415.1.